Pathway: Arginine biosynthesis - Scylla paramamosain (green mud crab)
KEGG pathway sprm00220
Organism: Scylla paramamosain (green mud crab) (Eukaryotes > Animals > other Arthropods > Crustaceans)
Projected from a reference pathway through KEGG orthologs, so not all of it need apply to this organism.
Only part of this genome's gene assignments is listed here.
Class: Metabolism > Amino acid metabolism

## Urea cycle (module M00029, partly present)
1) Ammonia => Carbamoyl phosphate. Reaction R00149.
2) Carbamoyl phosphate + L-Ornithine => L-Citrulline. Reaction R01398.
3) L-Citrulline + L-Aspartate => N-(L-Arginino)succinate. ATP + L-Citrulline + L-Aspartate <=> AMP + Diphosphate + N-(L-Arginino)succinate (R01954, EC 6.3.4.5). Catalysed by argininosuccinate synthase: Ass (135113773).
4) N-(L-Arginino)succinate => L-Arginine + Fumarate. N-(L-Arginino)succinate <=> Fumarate + L-Arginine (R01086, EC 4.3.2.1). Catalysed by argininosuccinate lyase: Argl (135111151).
5) L-Arginine => L-Ornithine + Urea. L-Arginine + H2O <=> L-Ornithine + Urea (R00551, EC 3.5.3.1). Catalysed by arginase: 135115349.

## Further reactions
- L-Glutamine => Carbamoyl phosphate. 2 ATP + L-Glutamine + HCO3- + H2O <=> 2 ADP + Orthophosphate + L-Glutamate + Carbamoyl phosphate (R00575, EC 6.3.5.5). Catalysed by carbamoyl-phosphate synthase / aspartate carbamoyltransferase / dihydroorotase: rudimentary (135091358).
- N-Acetylornithine => L-Ornithine. N-Acetylornithine + H2O <=> Acetate + L-Ornithine (R00669, EC 3.5.1.14). Catalysed by aminoacylase: 135094398.
- L-Glutamate <=> Ammonia. L-Glutamate + NAD+ + H2O <=> 2-Oxoglutarate + Ammonia + NADH + H+ (R00243, EC 1.4.1.3). Catalysed by glutamate dehydrogenase (NAD(P)+): Gdh (135114851).
- L-Glutamate <=> Ammonia. L-Glutamate + NADP+ + H2O <=> 2-Oxoglutarate + Ammonia + NADPH + H+ (R00248, EC 1.4.1.3). Catalysed by glutamate dehydrogenase (NAD(P)+): Gdh.
- L-Glutamine => Ammonia. L-Glutamine + H2O <=> L-Glutamate + Ammonia (R00256, EC 6.3.5.5). Catalysed by carbamoyl-phosphate synthase / aspartate carbamoyltransferase / dihydroorotase: rudimentary.
- 2-Oxoglutarate => L-Glutamate. L-Alanine + 2-Oxoglutarate <=> Pyruvate + L-Glutamate (R00258, EC 2.6.1.2). Catalysed by alanine transaminase: 135108178, 135116148.
- 2-Oxoglutarate => L-Glutamate. L-Aspartate + 2-Oxoglutarate <=> Oxaloacetate + L-Glutamate (R00355, EC 2.6.1.1). Catalysed by aspartate aminotransferase, mitochondrial: Got2 (135090379).
